Cofactor and Prosthetic Group Biosynthesis in Pyrococcus sp. ST04
Subsystem of KBase model GCF_000263735.1, a genome-scale metabolic model of Pyrococcus sp. ST04. It holds 3 reactions and 2 genes.
The model file names no subsystems; reactions are grouped by the subsystem or pathway that their identifiers have in BiGG, VMH, KEGG or MetaCyc, so a group may be only a fragment of its pathway.

1. thiazole phosphate synthesis
   ATP + L-Tyrosine + L-Cysteine + 1-deoxy-D-xylulose5-phosphate => H2O + CO2 + PPi + AMP + L-Alanine + 2 H+ + 4-Methyl-5--2-phosphoethyl-thiazole + 4-Hydroxy-benzylalcohol  (cytosol)
   Genes: PY04_RS05345 and PY04_RS01660

2. S-adenosylmethione:2-demethylmenaquinone methyltransferase
   S-Adenosyl-L-methionine + 2-Demethylmenaquinone 8 => S-Adenosyl-homocysteine + H+ + Menaquinone 8  (cytosol)

3. 4-amino-2-methyl-5-phosphomethylpyrimidine synthetase
   H2O + NAD + AIR => NADH + 2 Formate + 4 H+ + 4-Amino-5-phosphomethyl-2-methylpyrimidine  (cytosol)

Genes: PY04_RS05345, PY04_RS01660